# Purine metabolism - Methanococcus vannielii
KEGG pathway mvn00230
Organism: Methanococcus vannielii (Prokaryotes > Archaea > Methanobacteriota > Methanococcus)
Derived from the reference map by orthology, which does not show that the pathway is active here.
Class: Metabolism > Nucleotide metabolism

Adenine ribonucleotide biosynthesis, IMP => ADP,ATP (module M00049, complete in this genome):
1. IMP => N6-(1,2-Dicarboxyethyl)-AMP. GTP + IMP + L-Aspartate <=> GDP + Orthophosphate + N6-(1,2-Dicarboxyethyl)-AMP (R01135, EC 6.3.4.4). Catalysed by adenylosuccinate synthase: Mevan_0743.
2. N6-(1,2-Dicarboxyethyl)-AMP => AMP. N6-(1,2-Dicarboxyethyl)-AMP <=> Fumarate + AMP (R01083, EC 4.3.2.2). Catalysed by adenylosuccinate lyase: Mevan_0294.
3. AMP <=> ADP. ATP + AMP <=> 2 ADP (R00127, EC 2.7.4.3). Catalysed by adenylate kinase: Mevan_0354; adenylate kinase: Mevan_0847.
4. ADP <=> ATP. ATP + NDP <=> ADP + Nucleoside triphosphate (R00331, EC 2.7.4.6). Catalysed by nucleoside-diphosphate kinase: Mevan_1295.

De novo purine biosynthesis, PRPP + glutamine => IMP (module M00048, partly present):
1. 5-Phospho-alpha-D-ribose 1-diphosphate + L-Glutamine => 5-Phosphoribosylamine. 5-Phosphoribosylamine + Diphosphate + L-Glutamate <=> L-Glutamine + 5-Phospho-alpha-D-ribose 1-diphosphate + H2O (R01072, EC 2.4.2.14). Catalysed by amidophosphoribosyltransferase: Mevan_0468.
2. 5-Phosphoribosylamine => 5'-Phosphoribosylglycinamide. ATP + 5-Phosphoribosylamine + Glycine <=> ADP + Orthophosphate + 5'-Phosphoribosylglycinamide (R04144, EC 6.3.4.13). Catalysed by phosphoribosylamine---glycine ligase: Mevan_1379.
3. 5'-Phosphoribosylglycinamide => 5'-Phosphoribosyl-N-formylglycinamide. Formate + ATP + 5'-Phosphoribosylglycinamide <=> ADP + Orthophosphate + 5'-Phosphoribosyl-N-formylglycinamide (R06974, EC 6.3.1.21). Catalysed by phosphoribosylglycinamide formyltransferase 2: Mevan_1128.
4. 5'-Phosphoribosyl-N-formylglycinamide => 2-(Formamido)-N1-(5'-phosphoribosyl)acetamidine. ATP + 5'-Phosphoribosyl-N-formylglycinamide + L-Glutamine + H2O <=> ADP + Orthophosphate + 2-(Formamido)-N1-(5'-phosphoribosyl)acetamidine + L-Glutamate (R04463, EC 6.3.5.3). Catalysed by phosphoribosylformylglycinamidine synthase subunit PurQ / glutaminase: Mevan_1182; phosphoribosylformylglycinamidine synthase subunit PurSL: Mevan_1183.
5. 2-(Formamido)-N1-(5'-phosphoribosyl)acetamidine => Aminoimidazole ribotide. ATP + 2-(Formamido)-N1-(5'-phosphoribosyl)acetamidine <=> ADP + Orthophosphate + Aminoimidazole ribotide (R04208, EC 6.3.3.1). Catalysed by phosphoribosylformylglycinamidine cyclo-ligase: Mevan_0568.
6. Aminoimidazole ribotide => 5-Carboxyamino-1-(5-phospho-D-ribosyl)imidazole. Reaction R07404. No gene is listed for this step.
7. 5-Carboxyamino-1-(5-phospho-D-ribosyl)imidazole <=> 1-(5-Phospho-D-ribosyl)-5-amino-4-imidazolecarboxylate (R07405, EC 5.4.99.18). Catalysed by 5-(carboxyamino)imidazole ribonucleotide mutase: Mevan_1293.
8. 1-(5-Phospho-D-ribosyl)-5-amino-4-imidazolecarboxylate <=> 1-(5'-Phosphoribosyl)-5-amino-4-(N-succinocarboxamide)-imidazole. ATP + 1-(5-Phospho-D-ribosyl)-5-amino-4-imidazolecarboxylate + L-Aspartate <=> ADP + Orthophosphate + 1-(5'-Phosphoribosyl)-5-amino-4-(N-succinocarboxamide)-imidazole (R04591, EC 6.3.2.6). Catalysed by phosphoribosylaminoimidazole-succinocarboxamide synthase: Mevan_1694.
9. 1-(5'-Phosphoribosyl)-5-amino-4-(N-succinocarboxamide)-imidazole <=> 1-(5'-Phosphoribosyl)-5-amino-4-imidazolecarboxamide. 1-(5'-Phosphoribosyl)-5-amino-4-(N-succinocarboxamide)-imidazole <=> Fumarate + 1-(5'-Phosphoribosyl)-5-amino-4-imidazolecarboxamide (R04559, EC 4.3.2.2). Catalysed by adenylosuccinate lyase: Mevan_0294.
10. 1-(5'-Phosphoribosyl)-5-amino-4-imidazolecarboxamide => 1-(5'-Phosphoribosyl)-5-formamido-4-imidazolecarboxamide. Formate + ATP + 1-(5'-Phosphoribosyl)-5-amino-4-imidazolecarboxamide <=> ADP + Orthophosphate + 1-(5'-Phosphoribosyl)-5-formamido-4-imidazolecarboxamide (R06975, EC 6.3.4.23). Catalysed by 5-formaminoimidazole-4-carboxamide-1-(beta)-D-ribofuranosyl 5'-monophosphate synthetase: Mevan_0683.
11. 1-(5'-Phosphoribosyl)-5-formamido-4-imidazolecarboxamide <=> IMP. IMP + H2O <=> 1-(5'-Phosphoribosyl)-5-formamido-4-imidazolecarboxamide (R01127, EC 3.5.4.10). Catalysed by IMP cyclohydrolase: Mevan_0620.

Guanine ribonucleotide biosynthesis, IMP => GDP,GTP (module M00050, partly present):
1. IMP => Xanthosine 5'-phosphate. IMP + NAD+ + H2O <=> Xanthosine 5'-phosphate + NADH + H+ (R01130, EC 1.1.1.205). Catalysed by IMP dehydrogenase: Mevan_1138.
2. Xanthosine 5'-phosphate => GMP. ATP + Xanthosine 5'-phosphate + Ammonia <=> AMP + Diphosphate + GMP (R01230, EC 6.3.5.2). Catalysed by GMP synthase (glutamine-hydrolysing): Mevan_0027, Mevan_0756. Alternatively: ATP + Xanthosine 5'-phosphate + L-Glutamine + H2O <=> AMP + Diphosphate + GMP + L-Glutamate (R01231, EC 6.3.5.2). Catalysed by GMP synthase (glutamine-hydrolysing): Mevan_0027, Mevan_0756.
3. GMP <=> GDP. Reaction R00332. No gene is listed for this step.
4. GDP <=> GTP. ATP + GDP <=> ADP + GTP (R00330, EC 2.7.4.6). Catalysed by nucleoside-diphosphate kinase: Mevan_1295.

Further reactions:
* IMP => Inosine. IMP + H2O <=> Inosine + Orthophosphate (R01126, EC 3.1.3.5). Catalysed by 5'/3'-nucleotidase: Mevan_0374.
* AMP => Adenosine. AMP + H2O <=> Adenosine + Orthophosphate (R00183, EC 3.1.3.5). Catalysed by 5'/3'-nucleotidase: Mevan_0374.
* GMP => Guanosine. GMP + H2O <=> Guanosine + Orthophosphate (R01227, EC 3.1.3.5). Catalysed by 5'/3'-nucleotidase: Mevan_0374.
* D-Ribose 5-phosphate => 5-Phospho-alpha-D-ribose 1-diphosphate. ATP + D-Ribose 5-phosphate <=> AMP + 5-Phospho-alpha-D-ribose 1-diphosphate (R01049, EC 2.7.6.1). Catalysed by ribose-phosphate pyrophosphokinase: Mevan_1398.
* 1-(5'-Phosphoribosyl)-5-amino-4-imidazolecarboxamide <=> 5-Amino-4-imidazolecarboxyamide. 1-(5'-Phosphoribosyl)-5-amino-4-imidazolecarboxamide + Diphosphate <=> 5-Amino-4-imidazolecarboxyamide + 5-Phospho-alpha-D-ribose 1-diphosphate (R04378, EC 2.4.2.7). Catalysed by adenine phosphoribosyltransferase: Mevan_1150, Mevan_1531.
* dAMP <=> dADP. ATP + dAMP <=> ADP + dADP (R01547, EC 2.7.4.3). Catalysed by adenylate kinase: Mevan_0354; adenylate kinase: Mevan_0847.
* dADP <=> dATP. ATP + dADP <=> ADP + dATP (R01137, EC 2.7.4.6). Catalysed by nucleoside-diphosphate kinase: Mevan_1295.
* dAMP <=> Deoxyadenosine. dAMP + H2O <=> Deoxyadenosine + Orthophosphate (R02088, EC 3.1.3.5). Catalysed by 5'/3'-nucleotidase: Mevan_0374.
* AMP <=> Adenine. AMP + Diphosphate <=> Adenine + 5-Phospho-alpha-D-ribose 1-diphosphate (R00190, EC 2.4.2.7). Catalysed by adenine phosphoribosyltransferase: Mevan_1150, Mevan_1531.
* AMP => Adenine. AMP + Orthophosphate <=> Adenine + D-Ribose 1,5-bisphosphate (R10836, EC 2.4.2.57). Catalysed by AMP phosphorylase: Mevan_1338.
* Inosine <=> IMP. ATP + Inosine <=> ADP + IMP (R01131, EC 2.7.1.73). Catalysed by nucleoside kinase: Mevan_1406.
* Xanthosine 5'-phosphate => Xanthosine. Xanthosine 5'-phosphate + H2O <=> Xanthosine + Orthophosphate (R02719, EC 3.1.3.5). Catalysed by 5'/3'-nucleotidase: Mevan_0374.
* ATP => 3',5'-Cyclic AMP. ATP <=> 3',5'-Cyclic AMP + Diphosphate (R00089, EC 4.6.1.1). Catalysed by adenylate cyclase, class 2: Mevan_0386.
* ATP => dATP. ATP + Formate <=> dATP + CO2 + H2O (R11634, EC 1.1.98.6). Catalysed by ribonucleoside-triphosphate reductase (formate): Mevan_1241.
* GMP <=> Guanosine. ATP + Guanosine <=> ADP + GMP (R01228, EC 2.7.1.73). Catalysed by nucleoside kinase: Mevan_1406.
* dGDP <=> dGTP. ATP + dGDP <=> ADP + dGTP (R01857, EC 2.7.4.6). Catalysed by nucleoside-diphosphate kinase: Mevan_1295.
* dGTP => dGMP. dGTP + H2O <=> dGMP + Diphosphate (R01855, EC 3.6.1.-). Catalysed by XTP/dITP diphosphohydrolase: Mevan_1229.
* dGMP <=> Deoxyguanosine. dGMP + H2O <=> Deoxyguanosine + Orthophosphate (R01968, EC 3.1.3.5). Catalysed by 5'/3'-nucleotidase: Mevan_0374.
* N6-Succino-2-amino-2'-deoxyadenylate => dZMP. N6-Succino-2-amino-2'-deoxyadenylate <=> dZMP + Fumarate (R12851, EC 4.3.2.2). Catalysed by adenylosuccinate lyase: Mevan_0294.
* dZDP => dZTP. dZDP + ATP <=> dZTP + ADP (R12853, EC 2.7.4.6). Catalysed by nucleoside-diphosphate kinase: Mevan_1295.
* GTP => 3',5'-Cyclic GMP. GTP <=> 3',5'-Cyclic GMP + Diphosphate (R00434, EC 4.6.1.1). Catalysed by adenylate cyclase, class 2: Mevan_0386.
* GTP => dGTP. GTP + Formate <=> dGTP + CO2 + H2O (R11633, EC 1.1.98.6). Catalysed by ribonucleoside-triphosphate reductase (formate): Mevan_1241.
* ITP => IDP. ITP + H2O <=> IDP + Orthophosphate (R00719, EC 3.6.1.73). Catalysed by inosine/xanthosine triphosphatase: Mevan_1377.
* IDP <=> ITP. ATP + IDP <=> ADP + ITP (R00722, EC 2.7.4.6). Catalysed by nucleoside-diphosphate kinase: Mevan_1295.
* ITP => IMP. ITP + H2O <=> IMP + Diphosphate (R00720, EC 3.6.1.66). Catalysed by XTP/dITP diphosphohydrolase: Mevan_1229.
* XTP => Xanthosine 5'-phosphate. XTP + H2O <=> Xanthosine 5'-phosphate + Diphosphate (R02720, EC 3.6.1.66). Catalysed by XTP/dITP diphosphohydrolase: Mevan_1229.
* dIDP <=> dITP. ATP + dIDP <=> ADP + dITP (R03530, EC 2.7.4.6). Catalysed by nucleoside-diphosphate kinase: Mevan_1295.
* dITP => 2'-Deoxyinosine 5'-phosphate. dITP + H2O <=> 2'-Deoxyinosine 5'-phosphate + Diphosphate (R03531, EC 3.6.1.66). Catalysed by XTP/dITP diphosphohydrolase: Mevan_1229.
* 3'-AMP => Adenosine. 3'-AMP + H2O <=> Adenosine + Orthophosphate (R01562, EC 3.1.3.6). Catalysed by 5'/3'-nucleotidase: Mevan_0374.
* Guanosine 3'-phosphate => Guanosine. Guanosine 3'-phosphate + H2O <=> Guanosine + Orthophosphate (R02148, EC 3.1.3.6). Catalysed by 5'/3'-nucleotidase: Mevan_0374.

Compounds on the reference map, across all species:
ATP; ADP; CO2; Ammonia; AMP; GDP; Glycine; DNA; GTP; RNA; Glyoxylate; 3'-Phosphoadenylyl sulfate; Adenosine 3',5'-bisphosphate; Sulfate; L-Glutamine; ITP; Urea; IDP; D-Ribose 5-phosphate; 5-Phospho-alpha-D-ribose 1-diphosphate; IMP; dATP; GMP; Adenine; Carbamoyl phosphate; dADP; Oxalate; Adenosine; Adenylyl sulfate; Guanine; Hypoxanthine; dGTP; HCO3-; Inosine; ADP-ribose; Deoxyguanosine; dAMP; dGDP; dGMP; Urate; Xanthine; Guanosine; Allantoate; Deoxyadenosine; 3',5'-Cyclic AMP; (S)-Ureidoglycolate; alpha-D-Ribose 1-phosphate; Xanthosine 5'-phosphate; XTP; Oxalureate; 3',5'-Cyclic GMP; Guanosine 3',5'-bis(diphosphate); P1,P4-Bis(5'-adenosyl)tetraphosphate; P1,P4-Bis(5'-guanosyl) tetraphosphate; dIDP; dITP; 3'-AMP; Oxamate; Xanthosine; (S)-Ureidoglycine; (R)(-)-Allantoin; (S)-Allantoin; 2',3'-Cyclic AMP; N-Formiminoglycine; 5-Phosphoribosylamine; Aminoimidazole ribotide; Adenosine tetraphosphate; Inosine 5'-tetraphosphate; N6-(1,2-Dicarboxyethyl)-AMP; 5'-Phosphoribosylglycinamide; 5-Amino-4-imidazolecarboxyamide; 5'-Phosphoribosyl-N-formylglycinamide; P1,P4-Bis(5'-xanthosyl) tetraphosphate; Guanosine 3'-diphosphate 5'-triphosphate; 2-(Formamido)-N1-(5'-phosphoribosyl)acetamidine; 1-(5'-Phosphoribosyl)-5-amino-4-imidazolecarboxamide; 1-(5'-Phosphoribosyl)-5-formamido-4-imidazolecarboxamide; 1-(5-Phospho-D-ribosyl)-5-amino-4-imidazolecarboxylate; 1-(5'-Phosphoribosyl)-5-amino-4-(N-succinocarboxamide)-imidazole; 5-Aminoimidazole; Deoxyinosine; Urate-3-ribonucleoside; 5-Ureido-4-imidazole carboxylate; 5-Amino-4-imidazole carboxylate; Acetyl adenylate; Guanosine 3'-phosphate; 2',3'-Cyclic GMP; Imidazolone; 2'-Deoxyinosine 5'-phosphate; P1,P3-Bis(5'-adenosyl) triphosphate; 5'-Benzoylphosphoadenosine; 5'-Butyrylphosphoinosine; 5-Hydroxyisourate; 5-Hydroxy-2-oxo-4-ureido-2,5-dihydro-1H-imidazole-5-carboxylate; 5-Carboxyamino-1-(5-phospho-D-ribosyl)imidazole; N6-Succino-2-amino-2'-deoxyadenylate; dZMP; dZDP; dZTP; 8-Hydroxyadenine; 2,8-Dihydroxyadenine

Modules complete in this genome:
* Adenine ribonucleotide biosynthesis, IMP => ADP,ATP (M00049)
* PRPP biosynthesis, ribose-5P => PRPP (M00005)

Related pathways:
* Pentose phosphate pathway; Arginine biosynthesis; Alanine, aspartate and glutamate metabolism; Glycine, serine and threonine metabolism; Histidine metabolism; Glyoxylate and dicarboxylate metabolism; Thiamine metabolism; Riboflavin metabolism; Folate biosynthesis
